Organism: Acer truncatum
Source: MapMan bin assignment (PLAZA 5.0)

Genes assigned to this bin (3):
- Atru.BG.147.p
- Atru.chr9.2329
- Atru.chr6.2115

MapMan bin: Protein modification > phosphorylation > TKL protein kinase superfamily > LRR-XIII protein kinase families > protein kinase (LRR-XIIIa)
Identifier: 18.4.1.13.1
Parent bin: Protein modification > phosphorylation > TKL protein kinase superfamily > LRR-XIII protein kinase families
